MapMan bin: Protein modification > glycosylation > N-linked glycosylation > complex N-glycan maturation > class-I glucosidase I
Species: Brachypodium distachyon
Database: MapMan bin assignment (PLAZA 5.0)
Identifier: 18.1.1.6.1
Parent bin: Protein modification > glycosylation > N-linked glycosylation > complex N-glycan maturation

Genes assigned to this bin (1):
- LOC100822845 (mannosyl-oligosaccharide glucosidase GCS1)
